One subsystem of Gut microbiome atlas model msp_0740, a genome-scale metabolic model of unclassified Lachnospiraceae (metagenomic species pangenome msp_0740): 5 reactions.
The model file names no subsystems; reactions are grouped by the subsystem or pathway that their identifiers have in BiGG, VMH, KEGG or MetaCyc, so a group may be only a fragment of its pathway.

reaction | equation | compartment | EC | gene rule | PMID
gamma-Amino-gamma-cyanobutanoate aminohydrolase | NH3 + L-Glutamate => 2 H2O + H+ + 4-Amino-4-cyanobutanoic acid | cytosol | 3.5.5.1 | - | -
amygdalin beta-glucosidase | H2O + (R)-Amygdalin => D-Glucose + (R)-Prunasin | cytosol | 3.2.1.117 | - | -
(R)-Prunasin beta-D-glucohydrolase | H2O + (R)-Prunasin => D-Glucose + Mandelonitrile | cytosol | 3.2.1.118 | - | -
alpha-Aminopropiononitrile aminohydrolase | NH3 + Alanine => 2 H2O + H+ + alpha-Aminopropiononitrile | cytosol | 3.5.5.1 | - | -
nitrilase | NH3 + L-Alanine => 2 H2O + H+ + alpha-Aminopropiononitrile | cytosol | 3.5.5.1 | - | -

Subsystem: Cyanoamino acid metabolism